# DNA replication - Paraglaciecola sp. T6c
KEGG pathway pat03030
Organism: Paraglaciecola sp. T6c (Prokaryotes > Bacteria > other Gammaproteobacteria > Paraglaciecola)
Genes are placed on KEGG's reference pathway by orthology. The organism may not use every step.
Class: Genetic Information Processing > Replication and repair

A complex network of interacting proteins and enzymes is required for DNA replication. Generally, DNA replication follows a multistep enzymatic pathway. At the DNA replication fork, a DNA helicase (DnaB or MCM complex) precedes the DNA synthetic machinery and unwinds the duplex parental DNA in cooperation with the SSB or RPA. On the leading strand, replication occurs continuously in a 5 to 3 direction, whereas on the lagging strand, DNA replication occurs discontinuously by synthesis and joining of short Okazaki fragments. In prokaryotes, the leading strand replication apparatus consists of a DNA polymerase (pol III core), a sliding clamp (beta), and a clamp loader (gamma delta complex). The DNA primase (DnaG) is needed to form RNA primers. Normally, during replication of the lagging-strand DNA template, an RNA primer is removed either by an RNase H or by the 5 to 3 exonuclease activity of DNA pol I, and the DNA ligase joins the Okazaki fragments. In eukaryotes, three DNA polymerases (alpha, delta, and epsilon) have been identified. DNA primase forms a permanent complex with DNA polymerase alpha. PCNA and RFC function as a clamp and a clamp loader. FEN 1 and RNase H1 remove the RNA from the Okazaki fragments and DNA ligase I joins the DNA.

## Genes
  Patl_0529: Exonuclease, RNase T and DNA polymerase III [K02342; EC 2.7.7.7]
  Patl_2348: DNA polymerase III, epsilon subunit [K02342; EC 2.7.7.7]
  Patl_2364: DNA polymerase III, epsilon subunit [K02342; EC 2.7.7.7]
  Patl_2503: Exonuclease, RNase T and DNA polymerase III [K02342; EC 2.7.7.7]
  Patl_1264: DNA polymerase III, alpha subunit [K02337; EC 2.7.7.7]
  Patl_2897: DNA polymerase III, tau subunit / DNA polymerase III, gamma subunit [K02343; EC 2.7.7.7]
  Patl_2116: DNA-directed DNA polymerase [K02341; EC 2.7.7.7]
  Patl_1564: DNA polymerase III, delta subunit [K02340; EC 2.7.7.7]
  Patl_3563: DNA polymerase III, chi subunit [K02339; EC 2.7.7.7]
  Patl_0002: DNA polymerase III, beta subunit [K02338; EC 2.7.7.7]
  Patl_0251: primary replicative DNA helicase [K02314; EC 5.6.2.3]
  Patl_1039: DNA primase [K02316; EC 2.7.7.101]
  Patl_0148: single-strand binding protein [K03111]
  Patl_2365: ribonuclease H [K03469; EC 3.1.26.4]
  Patl_1263: RNase HII [K03470; EC 3.1.26.4]
  Patl_0015: DNA polymerase I [K02335; EC 2.7.7.7]
  Patl_1776: DNA ligase, NAD-dependent [K01972; EC 6.5.1.2]
